# Protein homeostasis > ubiquitin-proteasome system > ubiquitin-fold protein deconjugation > RUB deconjugation > deneddylase activities > hydrolase (UCH3)

Organism: Solanum lycopersicum
Source: MapMan bin assignment (PLAZA 5.0)

Genes assigned to this bin (2):
- LOC101249374 (ubiquitin carboxyl-terminal hydrolase 3)
- LOC101268896 (ubiquitin carboxyl-terminal hydrolase 3-like)

Identifier: 19.2.3.3.2.2
Parent bin: Protein homeostasis > ubiquitin-proteasome system > ubiquitin-fold protein deconjugation > RUB deconjugation > deneddylase activities
